Organism: Lachancea nothofagi CBS 11611. Proteins placed by automatic annotation (unreviewed entries).

Other members. Genes: LANO_0G15632G (A0A1G4KKN6)

Pathway: carnitine biosynthesis (amine and polyamine biosynthesis) in Lachancea nothofagi CBS 11611.
